One subsystem of EMBL GEMs Afipia felis ATCC 53690, a genome-scale metabolic model of Afipia felis ATCC 53690: 140 reactions and 113 genes.
The model file names no subsystems; reactions are grouped by the subsystem or pathway that their identifiers have in BiGG, VMH, KEGG or MetaCyc, so a group may be only a fragment of its pathway.

1. 4-aminobenzoate synthase, EC 4.1.3.38
   4-amino-4-deoxychorismate → 4-Aminobenzoate + H+ + Pyruvate  (cytosol)
   Genes: WP_002716123.1

2. Dihydropteroate synthase, EC 2.5.1.15
   4-Aminobenzoate + 6-hydroxymethyl-dihydropterin pyrophosphate → Dihydropteroate + Diphosphate  (cytosol)
   Genes: WP_040307828.1

3. Dihydrofolate synthase, EC 6.3.2.17
   ATP + Dihydropteroate + L-Glutamate → ADP + 7,8-Dihydrofolate + H+ + Phosphate  (cytosol)
   Genes: WP_002717685.1

4. Dihydrofolate reductase, EC 1.5.1.3
   7,8-Dihydrofolate + H+ + NADPH ⇌ NADP+ + 5,6,7,8-Tetrahydrofolate  (cytosol)
   Genes: WP_002718961.1

5. 1-deoxy-D-xylulose 5-phosphate synthase, EC 2.2.1.7
   Glyceraldehyde 3-phosphate + H+ + Pyruvate → CO2 + 1-deoxy-D-xylulose 5-phosphate  (cytosol)

6. 1-deoxy-D-xylulose reductoisomerase, EC 1.1.1.267
   1-deoxy-D-xylulose 5-phosphate + H+ + NADPH → 2-C-methyl-D-erythritol 4-phosphate + NADP+  (cytosol)
   Genes: WP_002715659.1

7. 2-C-methyl-D-erythritol 4-phosphate cytidylyltransferase, EC 2.7.7.60
   2-C-methyl-D-erythritol 4-phosphate + CTP + H+ → 4-(cytidine 5'-diphospho)-2-C-methyl-D-erythritol + Diphosphate  (cytosol)

8. 4-(cytidine 5'-diphospho)-2-C-methyl-D-erythritol kinase, EC 2.7.1.148
   4-(cytidine 5'-diphospho)-2-C-methyl-D-erythritol + ATP → 2-phospho-4-(cytidine 5'-diphospho)-2-C-methyl-D-erythritol + ADP + H+  (cytosol)
   Genes: WP_002716593.1

9. 2-C-methyl-D-erythritol 2,4-cyclodiphosphate synthase, EC 4.6.1.12
   2-phospho-4-(cytidine 5'-diphospho)-2-C-methyl-D-erythritol → 2-C-methyl-D-erythritol 2,4-cyclodiphosphate + CMP  (cytosol)
   Genes: WP_002715905.1

10. 2C-methyl-D-erythritol 2,4 cyclodiphosphate dehydratase
   2-C-methyl-D-erythritol 2,4-cyclodiphosphate + NADH → 1-hydroxy-2-methyl-2-(E)-butenyl 4-diphosphate + H2O + NAD+  (cytosol)
   Genes: WP_002718191.1

11. 1-hydroxy-2-methyl-2-(E)-butenyl 4-diphosphate reductase (dmpp), EC 1.17.1.2
   H+ + 1-hydroxy-2-methyl-2-(E)-butenyl 4-diphosphate + NADH → Dimethylallyl diphosphate + H2O + NAD+  (cytosol)
   Genes: WP_002717693.1 or WP_085947206.1

12. Dimethylallyltranstransferase, EC 2.5.1.1
   Dimethylallyl diphosphate + Isopentenyl diphosphate → Geranyl diphosphate + Diphosphate  (cytosol)
   Genes: WP_002716592.1 or WP_040308309.1

13. Geranyltranstransferase, EC 2.5.1.10
   Geranyl diphosphate + Isopentenyl diphosphate → Farnesyl diphosphate + Diphosphate  (cytosol)
   Genes: WP_002716371.1 or WP_002716592.1 or WP_040308309.1

14. Heme O synthase, EC 2.5.1.-
   Farnesyl diphosphate + H2O + Protoheme → Heme O + Diphosphate  (cytosol)
   Genes: WP_002717388.1

15. Octaprenyl pyrophosphate synthase, EC 2.5.1.90
   Farnesyl diphosphate + 5 Isopentenyl diphosphate → All-trans-Octaprenyl diphosphate + 5 Diphosphate  (cytosol)
   Genes: WP_002716592.1

16. 1,4-dihydroxy-2-naphthoate octaprenyltransferase
   1,4-Dihydroxy-2-naphthoate + All-trans-Octaprenyl diphosphate → 2-Demethylmenaquinone 8 + CO2 + H+ + Diphosphate  (cytosol)

17. S-adenosylmethione:2-demethylmenaquinone methyltransferase
   2-Demethylmenaquinone 8 + S-Adenosyl-L-methionine → S-Adenosyl-L-homocysteine + H+ + Menaquinone 8  (cytosol)
   Genes: WP_002717674.1

18. L-aspartate oxidase
   L-Aspartate + Menaquinone 8 → H+ + Iminoaspartate + Menaquinol 8  (cytosol)
   Genes: WP_002716579.1

19. Quinolinate synthase, EC 2.5.1.72
   Dihydroxyacetone phosphate + Iminoaspartate → 2 H2O + Phosphate + Quinolinate  (cytosol)
   Genes: WP_002716578.1

20. Nicotinate-nucleotide diphosphorylase (carboxylating), EC 2.4.2.19
   2 H+ + 5-Phospho-alpha-D-ribose 1-diphosphate + Quinolinate → CO2 + Nicotinate D-ribonucleotide + Diphosphate  (cytosol)
   Genes: WP_040307848.1

21. Hydroxybenzoate octaprenyltransferase, EC 2.5.1.39
   4-Hydroxybenzoate + All-trans-Octaprenyl diphosphate → 3-Octaprenyl-4-hydroxybenzoate + Diphosphate  (cytosol)

22. Octaprenyl-hydroxybenzoate decarboxylase, EC 4.1.1.98
   3-Octaprenyl-4-hydroxybenzoate + H+ → 2-Octaprenylphenol + CO2  (cytosol)
   Genes: WP_002717279.1 or WP_002717726.1 or WP_002717728.1 or WP_081602598.1 or (WP_002717279.1 and WP_081602598.1) or (WP_002717728.1 and WP_081602598.1)

23. 2-Octaprenylphenol hydroxylase
   2-Octaprenylphenol + 0.5 O2 → 2-Octaprenyl-6-hydroxyphenol  (cytosol)
   Genes: WP_002717675.1

24. Undecaprenyl diphosphate synthase, EC 2.5.1, 2.5.1.31, 2.5.1.
   Farnesyl diphosphate + 8 Isopentenyl diphosphate → 8 Diphosphate + Undecaprenyl diphosphate  (cytosol)
   Genes: WP_002715657.1

25. 1-hydroxy-2-methyl-2-(E)-butenyl 4-diphosphate reductase (ipdp), EC 1.17.1.2
   H+ + 1-hydroxy-2-methyl-2-(E)-butenyl 4-diphosphate + NADH → H2O + Isopentenyl diphosphate + NAD+  (cytosol)
   Genes: WP_002717693.1 or WP_085947206.1

26. Pyridoxine 5'-phosphate synthase
   1-deoxy-D-xylulose 5-phosphate + NAD+ + O-Phospho-4-hydroxy-L-threonine → CO2 + H+ + 2 H2O + NADH + Pyridoxine 5'-phosphate + Phosphate  (cytosol)
   Genes: WP_002715546.1 and WP_002716117.1

27. Pyridoxine 5'-phosphate oxidase, EC 1.4.3.5
   O2 + Pyridoxine 5'-phosphate → Hydrogen peroxide + Pyridoxal 5'-phosphate  (cytosol)
   Genes: WP_040307847.1

28. D-alanine transaminase
   D-Alanine + Pyridoxal 5'-phosphate → Pyridoxamine 5'-phosphate + Pyruvate  (cytosol)
   Genes: WP_002715568.1

29. Hypothetical enyme, EC 3.1.3.74
   H2O + Pyridoxamine 5'-phosphate → Phosphate + Pyridoxamine  (cytosol)

30. Pyridoxamine 5'-phosphate oxidase, EC 1.4.3.5
   H2O + O2 + Pyridoxamine 5'-phosphate → Hydrogen peroxide + Ammonium + Pyridoxal 5'-phosphate  (cytosol)
   Genes: WP_040307847.1

31. Alanine transaminase
   L-Alanine + Pyridoxal 5'-phosphate → Pyridoxamine 5'-phosphate + Pyruvate  (cytosol)
   Genes: WP_002715568.1

32. Pyridoxal 5-phosphate phosphatase, EC 3.1.3.74
   H2O + Pyridoxal 5'-phosphate → Phosphate + Pyridoxal  (cytosol)
   Genes: WP_002718631.1

33. Pyridoxal kinase, EC 2.7.1.35
   ATP + Pyridoxal → ADP + H+ + Pyridoxal 5'-phosphate  (cytosol)

34. Pyridoxine 5-phosphate phosphatase, EC 3.1.3.74
   H2O + Pyridoxine 5'-phosphate → Phosphate + Pyridoxine  (cytosol)
   Genes: WP_002718631.1

35. Thiazole phosphate synthesis
   ATP + L-Cysteine + 1-deoxy-D-xylulose 5-phosphate + L-Tyrosine → 4-Methyl-5-(2-phosphoethyl)-thiazole + L-Alanine + AMP + CO2 + H+ + H2O + Diphosphate + 4-Hydroxy-benzyl alcohol  (cytosol)
   Genes: WP_002715574.1 or WP_002716661.1

36. Thiamine-phosphate diphosphorylase, EC 2.5.1.3
   2-Methyl-4-amino-5-hydroxymethylpyrimidine diphosphate + 4-Methyl-5-(2-phosphoethyl)-thiazole + H+ → Diphosphate + Thiamin monophosphate  (cytosol)
   Genes: WP_002716662.1

37. Thiamine-phosphate kinase, EC 2.7.4.16
   ATP + Thiamin monophosphate → ADP + Thiamine diphosphate  (cytosol)
   Genes: WP_002715574.1

38. S-adenosylmethione:2-demthylmenaquinole methyltransferase (menaquinone 8), EC 2.1.1.163
   2-Demethylmenaquinol 8 + S-Adenosyl-L-methionine → S-Adenosyl-L-homocysteine + H+ + Menaquinol 8  (cytosol)
   Genes: WP_002717674.1 or WP_002718889.1

39. 4-amino-2-methyl-5-phosphomethylpyrimidine synthetase
   5-amino-1-(5-phospho-D-ribosyl)imidazole + H2O → 4-Amino-2-methyl-5-phosphomethylpyrimidine + 2 Formate + 4 H+  (cytosol)
   Genes: WP_002716664.1

40. Phosphomethylpyrimidine kinase, EC 2.7.4.7
   4-Amino-2-methyl-5-phosphomethylpyrimidine + ATP → 2-Methyl-4-amino-5-hydroxymethylpyrimidine diphosphate + ADP  (cytosol)
   Genes: WP_002715120.1

41. 4-amino-2-methyl-5-phosphomethylpyrimidine synthetase
   5-amino-1-(5-phospho-D-ribosyl)imidazole + H2O + NAD+ → 4-Amino-2-methyl-5-phosphomethylpyrimidine + 2 Formate + 3 H+ + NADH  (cytosol)
   Genes: WP_002716664.1

42. Aspartate 1-decarboxylase, EC 4.1.1.15
   L-Aspartate + H+ → Beta-Alanine + CO2  (cytosol)
   Genes: WP_002716787.1 or WP_002717247.1

43. Pantothenate synthase, EC 6.3.2.1
   Beta-Alanine + ATP + (R)-Pantoate → AMP + H+ + (R)-Pantothenate + Diphosphate  (cytosol)
   Genes: WP_002715464.1

44. Pantothenate kinase, EC 2.7.1.33
   ATP + (R)-Pantothenate → D-4'-Phosphopantothenate + ADP + H+  (cytosol)
   Genes: WP_002717784.1

45. Phosphopantothenate-cysteine ligase, EC 6.3.2.5
   D-4'-Phosphopantothenate + CTP + L-Cysteine → N-((R)-4-Phosphopantothenoyl)-L-cysteine + CMP + H+ + Diphosphate  (cytosol)
   Genes: WP_002717676.1

46. Phosphopantothenoylcysteine decarboxylase, EC 4.1.1.36
   N-((R)-4-Phosphopantothenoyl)-L-cysteine + H+ → CO2 + Pantetheine 4'-phosphate  (cytosol)
   Genes: WP_002717676.1

47. Pantetheine-phosphate adenylyltransferase, EC 2.7.7.3
   ATP + H+ + Pantetheine 4'-phosphate → Dephospho-CoA + Diphosphate  (cytosol)
   Genes: WP_002715747.1

48. Dephospho-CoA kinase, EC 2.7.1.24
   ATP + Dephospho-CoA → ADP + CoA + H+  (cytosol)
   Genes: WP_002717799.1

49. L-aspartate oxidase
   L-Aspartate + Ubiquinone-8 → H+ + Iminoaspartate + Ubiquinol-8  (cytosol)
   Genes: WP_002716579.1

50. L-aspartate oxidase, EC 1.5.99
   L-Aspartate + Fumarate → H+ + Iminoaspartate + Succinate  (cytosol)
   Genes: WP_002716579.1

51. L-aspartate oxidase, EC 1.4.3.16
   L-Aspartate + O2 → H+ + Hydrogen peroxide + Iminoaspartate  (cytosol)
   Genes: WP_002716579.1

52. Biotin synthase (ala-L producing)
   L-Cysteine + Dethiobiotin → L-Alanine + Biotin + 2 H+  (cytosol)
   Genes: WP_002717366.1

53. Biotin synthase, EC 2.8.1.6
   Dethiobiotin + 2 Sulfur ⇌ Biotin + Hydrogen sulfide  (cytosol)

54. Biotin synthase, EC 2.8.1.6
   S-Adenosyl-L-methionine + Dethiobiotin + Sulfur → Biotin + 5'-Deoxyadenosine + H+ + L-Methionine  (cytosol)
   Genes: WP_002717366.1

55. 5'-deoxyadenosine nuclosidase
   5'-Deoxyadenosine + H2O → 5'-deoxyribose + Adenine  (cytosol)

56. Cyclic pyranopterin monophosphate synthase, EC 4.1.99.18
   GTP + H2O → Cyclic pyranopterin monophosphate + Diphosphate  (cytosol)

57. Molybdopterin synthase
   Cyclic pyranopterin monophosphate + Cu2+ + 2 MoaD Protein with thiocarboxylate → 5 H+ + 2 MoaD Protein with carboxylate + Molybdopterin  (cytosol)
   Genes: WP_002717052.1 and WP_002717053.1

58. Molybdopterin synthase sulfurylase
   ATP + H+ + MoaD Protein with carboxylate → MoaD Protein with bound AMP + Diphosphate  (cytosol)

59. MoaD sulfuration (nadh, assumed)
   IscS with bound sulfur + MoaD Protein with bound AMP + NADH → AMP + IscS sulfur acceptor protein + MoaD Protein with thiocarboxylate + NAD+  (cytosol)

60. ISC Cysteine desulfuration
   L-Cysteine + IscS sulfur acceptor protein → L-Alanine + IscS with bound sulfur  (cytosol)
   Genes: WP_002716044.1

61. Molybdopterin adenylyltransferase, EC 2.7.7.75
   ATP + H+ + Molybdopterin → Adenylated molybdopterin + Diphosphate  (cytosol)
   Genes: WP_002716611.1 or WP_002718587.1

62. Bis-molybdenum cofactor synthase
   Molybdenum cofactor + Adenylated molybdopterin → AMP + Bis-molybdenum cofactor + Cu2+  (cytosol)
   Genes: WP_002715674.1 or WP_002716478.1 or WP_040307837.1

63. Bis-molybdopterin guanine dinucleotide synthase (single GDP)
   Bis-molybdenum cofactor + GTP + H+ → Bis-molybdopterin mono-guanine dinucleotide + Diphosphate  (cytosol)
   Genes: WP_040308155.1 or (WP_002716409.1 and WP_040308155.1)

64. Bis-molybdopterin guanine dinucleotide synthase
   Bis-molybdopterin mono-guanine dinucleotide + GTP + H+ → Bis-molybdopterin guanine dinucleotide + Diphosphate  (cytosol)
   Genes: WP_040308155.1 or (WP_002716409.1 and WP_040308155.1)

65. Molybdenum cofactor synthase
   2 H+ + Molybdate + Adenylated molybdopterin → AMP + Cu2+ + H2O + Molybdenum cofactor  (cytosol)
   Genes: WP_002715674.1 or WP_002716478.1 or WP_040307837.1

66. 3,4-Dihydroxy-2-butanone-4-phosphate synthase, EC 4.1.99.12
   D-Ribulose 5-phosphate → 3,4-dihydroxy-2-butanone 4-phosphate + Formate + H+  (cytosol)
   Genes: WP_002716555.1

67. Riboflavin synthase, EC 2.5.1.78
   4-(1-D-Ribitylamino)-5-aminouracil + 3,4-dihydroxy-2-butanone 4-phosphate → 6,7-Dimethyl-8-(1-D-ribityl)lumazine + 2 H2O + Phosphate  (cytosol)
   Genes: WP_002715571.1 and WP_002715572.1

68. Riboflavin synthase, EC 2.5.1.9
   2 6,7-Dimethyl-8-(1-D-ribityl)lumazine → 4-(1-D-Ribitylamino)-5-aminouracil + Riboflavin  (cytosol)
   Genes: WP_002715571.1 or WP_002715572.1 or (WP_002715571.1 and WP_002715572.1)

69. Riboflavin kinase, EC 2.7.1.26
   ATP + Riboflavin → ADP + FMN + H+  (cytosol)
   Genes: WP_002717071.1

70. FMN adenylyltransferase, EC 2.7.7.2
   ATP + FMN + H+ → FAD + Diphosphate  (cytosol)
   Genes: WP_002717071.1

71. FMN reductase, EC 1.5.1.42
   FMN + H+ + NADH → Reduced FMN + NAD+  (cytosol)
   Genes: WP_002716656.1

72. 2,3-dihydroxybenzoylserine hydrolase
   2,3-dihydroxybenzoylserine + H2O → 2,3-Dihydroxybenzoate + L-Serine  (cytosol)

73. 2,3-dihydro-2,3-dihydroxybenzoate dehydrogenase, EC 1.3.1.28
   2,3-Dihydro-2,3-dihydroxybenzoate + NAD+ ⇌ 2,3-Dihydroxybenzoate + H+ + NADH  (cytosol)
   Genes: WP_002716140.1

74. 2,3-dihydroxybenzoate adenylate synthase, EC 2.7.7.58
   2,3-Dihydroxybenzoate + ATP + H+ → (2,3-Dihydroxybenzoyl)adenylate + Diphosphate  (cytosol)

75. Enterochelin synthase
   3 (2,3-Dihydroxybenzoyl)adenylate + 3 L-seryl-AMP → 6 AMP + Enterochelin + 6 H+  (cytosol)

76. (L-seryl)adenylate synthase
   ATP + H+ + L-Serine ⇌ Diphosphate + L-seryl-AMP  (cytosol)
   Genes: WP_002716792.1

77. Erythrose 4-phosphate dehydrogenase, EC 1.2.1.72
   D-Erythrose 4-phosphate + H2O + NAD+ ⇌ 4-Phospho-D-erythronate + 2 H+ + NADH  (cytosol)
   Genes: WP_002717141.1

78. Erythronate 4-phosphate (4per) dehydrogenase, EC 1.1.1.290
   4-Phospho-D-erythronate + NAD+ ⇌ H+ + NADH + 2-Oxo-3-hydroxy-4-phosphobutanoate  (cytosol)
   Genes: WP_081602534.1

79. O-Phospho-4-hydroxy-L-threonine:2-oxoglutarate aminotransferase, EC 2.6.1.52
   L-Glutamate + 2-Oxo-3-hydroxy-4-phosphobutanoate ⇌ 2-Oxoglutarate + O-Phospho-4-hydroxy-L-threonine  (cytosol)

80. 4-Hydroxy-L-threonine synthase, EC 4.2.3.1
   H2O + O-Phospho-4-hydroxy-L-threonine → 4-Hydroxy-L-threonine + Phosphate  (cytosol)
   Genes: WP_002717382.1

81. 4-Hydroxy-L-threonine kinase, EC 2.7.1
   4-Hydroxy-L-threonine + ATP → ADP + H+ + O-Phospho-4-hydroxy-L-threonine  (cytosol)

82. Fe(III) reduction
   FADH2 + 2 Fe3+ → FAD + 2 Fe2+ + 2 H+  (cytosol)

83. Ferrochelatase, EC 4.99.1.1
   Fe2+ + Protoporphyrin → 2 H+ + Protoheme  (cytosol)
   Genes: WP_002718485.1

84. SUF [2Fe-2S] Synthesis II
   ATP + FADH2 + 2 Fe2+ + H2O + SufBCD with bound [2Fe-2S] cluster + 2 SufSE with bound sulfur → ADP + FAD + 7 H+ + Phosphate + SufBCD with two bound [2Fe-2S] clusters + 2 SufSE sulfur acceptor complex  (cytosol)

85. SUF [4Fe-4S] Reduction
   FADH2 + 2 H+ + SufBCD with two bound [2Fe-2S] clusters → FAD + SufBCD with bound [4Fe-4S] cluster  (cytosol)
   Genes: WP_002716041.1 and WP_002716043.1 and WP_040308129.1

86. SUF [4Fe-4S] Transfer
   4 H+ + SufBCD with bound [4Fe-4S] cluster → [4Fe-4S] iron-sulfur cluster + SufBCD scaffold complex  (cytosol)

87. Lipoate synthase
   [4Fe-4S] iron-sulfur cluster + 2 S-Adenosyl-L-methionine + H+ + NAD+ + Octanoate (protein bound) → [2Fe-2S] iron-sulfur cluster + 2 5'-Deoxyadenosine + 2 Fe2+ + Lipoate (protein bound) + 2 L-Methionine + NADH  (cytosol)
   Genes: WP_002715908.1

88. Biotin synthase
   [2Fe-2S] iron-sulfur cluster + S-Adenosyl-L-methionine + Dethiobiotin → [2Fe-1S] desulfurated iron-sulfur cluster + Biotin + 5'-Deoxyadenosine + H+ + L-Methionine  (cytosol)
   Genes: WP_002717366.1

89. SUF [2Fe-2S] regeneration
   [2Fe-1S] desulfurated iron-sulfur cluster + ATP + H2O + SufBCD scaffold complex + SufSE with bound sulfur → ADP + 5 H+ + Phosphate + SufBCD with bound [2Fe-2S] cluster + SufSE sulfur acceptor complex  (cytosol)
   Genes: WP_002716041.1 and WP_002716043.1 and WP_040307813.1 and WP_040307827.1 and WP_040308129.1

90. SUF Cysteine desulfuration
   L-Cysteine + SufSE sulfur acceptor complex → L-Alanine + SufSE with bound sulfur  (cytosol)
   Genes: WP_040307813.1 and WP_040307827.1

91. Sirohydrochlorin ferrochelatase, EC 4.99.1.4
   Fe2+ + Sirohydrochlorin → 3 H+ + Siroheme  (cytosol)
   Genes: WP_002718395.1

92. GDP diphosphokinase, EC 2.7.6.5
   ATP + GDP → AMP + H+ + Guanosine 3',5'-bis(diphosphate)  (cytosol)
   Genes: WP_040307776.1

93. Guanosine-3',5'-bis(diphosphate) 3'-diphosphatase, EC 3.1.7.2
   H2O + Guanosine 3',5'-bis(diphosphate) → GDP + Diphosphate  (cytosol)
   Genes: WP_002715896.1

94. Gamma-glutamylcysteine synthetase, EC 6.3.2.2
   ATP + L-Cysteine + L-Glutamate → ADP + Gamma-L-Glutamyl-L-cysteine + H+ + Phosphate  (cytosol)

95. Glutathione synthetase, EC 6.3.2.3
   ATP + Gamma-L-Glutamyl-L-cysteine + Glycine → ADP + Reduced glutathione + H+ + Phosphate  (cytosol)
   Genes: WP_002717778.1

96. Formaldehyde glutathione ligase (spontaneous), EC 4.4.1.22
   Formaldehyde + Reduced glutathione ⇌ Hydroxymethylglutathione  (cytosol)
   Genes: none (spontaneous)

97. Formaldehyde dehydrogenase, EC 1.1.1, 1.1.1.284
   Hydroxymethylglutathione + NAD+ ⇌ S-Formylglutathione + H+ + NADH  (cytosol)
   Genes: WP_002717586.1

98. S-Formylglutathione hydralase, EC 3.1.2.12
   S-Formylglutathione + H2O → Formate + Reduced glutathione + H+  (cytosol)
   Genes: WP_002717584.1

99. Glutathione oxidoreductase, EC 1.8.1.7
   Oxidized glutathione + H+ + NADPH ⇌ 2 Reduced glutathione + NADP+  (cytosol)
   Genes: WP_002716218.1 or WP_002718163.1

100. Glutathione hydralase (periplasmic), EC 3.4.19, 3.4.19.13
   Reduced glutathione + H2O → Cys-Gly + L-Glutamate  (periplasm)
   Genes: WP_085947188.1

101. GTP cyclohydrolase I, EC 3.5.4.16
   GTP + H2O → 2-Amino-4-hydroxy-6-(erythro-1,2,3-trihydroxypropyl)dihydropteridine triphosphate + Formate + H+  (cytosol)
   Genes: WP_002715323.1 or WP_002715691.1 or WP_051053986.1

102. Dihydroneopterin triphosphate pyrophosphatase, EC 3.6.1.67
   2-Amino-4-hydroxy-6-(erythro-1,2,3-trihydroxypropyl)dihydropteridine triphosphate + H2O → Dihydroneopterin monophosphate + H+ + Diphosphate  (cytosol)
   Genes: WP_002716036.1 or WP_002716566.1 or WP_002716927.1 or WP_002717541.1 or WP_002718224.1

103. Dihydroneopterin monophosphate dephosphorylase, EC 3.6.1.-
   Dihydroneopterin monophosphate + H2O → Dihydroneopterin + Phosphate  (cytosol)
   Genes: WP_002716036.1 or WP_002716927.1 or WP_002717541.1

104. Dihydroneopterin aldolase reversible, EC 4.1.2.25
   Dihydroneopterin ⇌ 6-hydroxymethyl dihydropterin + Glycolaldehyde  (cytosol)
   Genes: WP_002716338.1

105. 6-hydroxymethyl-dihydropterin pyrophosphokinase, EC 2.7.6.3
   6-hydroxymethyl dihydropterin + ATP → 6-hydroxymethyl-dihydropterin pyrophosphate + AMP + H+  (cytosol)
   Genes: WP_002716339.1

106. GTP cyclohydrolase II (25drapp), EC 3.5.4.25
   GTP + 3 H2O → 2,5-Diamino-6-(ribosylamino)-4-(3H)-pyrimidinone 5'-phosphate + Formate + 2 H+ + Diphosphate  (cytosol)
   Genes: WP_002716555.1

107. Diaminohydroxyphosphoribosylaminopryrimidine deaminase (25drapp), EC 3.5.4.26
   2,5-Diamino-6-(ribosylamino)-4-(3H)-pyrimidinone 5'-phosphate + H+ + H2O → 5-Amino-6-(5'-phosphoribosylamino)uracil + Ammonium  (cytosol)
   Genes: WP_002715570.1

108. 5-amino-6-(5-phosphoribosylamino)uracil reductase, EC 1.1.1.193
   5-Amino-6-(5'-phosphoribosylamino)uracil + H+ + NADPH → 5-Amino-6-(5'-phosphoribitylamino)uracil + NADP+  (cytosol)
   Genes: WP_002715570.1

109. Pyrimidine phosphatase, EC 3.1.3.-
   5-Amino-6-(5'-phosphoribitylamino)uracil + H2O → 4-(1-D-Ribitylamino)-5-aminouracil + Phosphate  (cytosol)

110. GTP diphosphokinase, EC 2.7.6.5
   ATP + GTP → AMP + Guanosine 3'-diphosphate 5'-triphosphate + H+  (cytosol)
   Genes: WP_040307776.1

111. Guanosine 3'-diphosphate 5'-triphosphate 3'-diphosphatase, EC 3.1.7.2
   Guanosine 3'-diphosphate 5'-triphosphate + H2O → GTP + Diphosphate  (cytosol)
   Genes: WP_002715896.1

112. Hydroxymethylpyrimidine kinase (ATP), EC 2.7.1.49
   4-Amino-5-hydroxymethyl-2-methylpyrimidine + ATP → 4-Amino-2-methyl-5-phosphomethylpyrimidine + ADP + H+  (cytosol)
   Genes: WP_002715120.1

113. Isochorismate synthase, EC 5.4.4.2
   Chorismate ⇌ Isochorismate  (cytosol)

114. Isochorismatase, EC 3.3.2.1
   H2O + Isochorismate → 2,3-Dihydro-2,3-dihydroxybenzoate + Pyruvate  (cytosol)

115. Lipoyl(octanoyl) transferase
   H+ + Octanoyl-ACP (n-C8:0ACP) → Acyl carrier protein + Octanoate (protein bound)  (cytosol)
   Genes: WP_002715446.1

116. 3-methyl-2-oxobutanoate hydroxymethyltransferase, EC 2.1.2.11
   3-Methyl-2-oxobutanoate + H2O + 5,10-Methylenetetrahydrofolate → 2-Dehydropantoate + 5,6,7,8-Tetrahydrofolate  (cytosol)
   Genes: WP_002716144.1

117. 2-dehydropantoate 2-reductase, EC 1.1.1.169
   2-Dehydropantoate + H+ + NADPH → NADP+ + (R)-Pantoate  (cytosol)
   Genes: WP_002718619.1

118. NAD diphosphatase, EC 3.6.1.9
   H2O + NAD+ → AMP + 2 H+ + NMN  (cytosol)
   Genes: WP_002718933.1

119. NAD kinase, EC 2.7.1.23
   ATP + NAD+ → ADP + H+ + NADP+  (cytosol)
   Genes: WP_002715330.1

120. NAD nucleosidase, EC 3.5.1.-
   H2O + NAD+ → ADPribose + H+ + Nicotinamide  (cytosol)

121. Nicotinamidase, EC 3.5.1.19
   H2O + Nicotinamide → Nicotinate + Ammonium  (cytosol)
   Genes: WP_002715506.1 or WP_002717979.1

122. Nicotinic acid mononucleotide pyrophosphorylase, EC 6.3.4.21
   ATP + H2O + Nicotinate + 5-Phospho-alpha-D-ribose 1-diphosphate → ADP + Nicotinate D-ribonucleotide + Phosphate + Diphosphate  (cytosol)
   Genes: WP_002715482.1

123. NAD synthase (nh3), EC 6.3.1.5
   ATP + Deamino-NAD+ + Ammonium → AMP + H+ + NAD+ + Diphosphate  (cytosol)
   Genes: WP_040307825.1

124. Nmn hydrolysis, EC 3.1.3.5
   H2O + NMN → Phosphate + N Ribosylnicotinamide C11H15N2O5  (extracellular space)
   Genes: WP_002716632.1

125. O-succinylbenzoate-CoA synthase, EC 4.2.1.113
   2-Succinyl-6-hydroxy-2,4-cyclohexadiene-1-carboxylate → H2O + O-Succinylbenzoate  (cytosol)
   Genes: WP_002717457.1

126. O-succinylbenzoate-CoA ligase, EC 6.2.1.26
   ATP + CoA + O-Succinylbenzoate → AMP + Diphosphate + O-Succinylbenzoyl-CoA  (cytosol)
   Genes: WP_002717732.1

127. 1,4-dihydroxy-2-napthoyl-CoA synthase
   H+ + O-Succinylbenzoyl-CoA → 1,4-dihydroxy-2-napthoyl-CoA + H2O  (cytosol)

128. 1,4-dihydroxy-2-napthoyl-CoA thioesterase
   1,4-dihydroxy-2-napthoyl-CoA + H2O → CoA + 1,4-Dihydroxy-2-naphthoate + H+  (cytosol)
   Genes: WP_002717130.1

129. Coproporphyrinogen oxidase (O2 required), EC 1.3.3.3
   Coproporphyrinogen III + 2 H+ + O2 → 2 CO2 + 2 H2O + Protoporphyrinogen IX  (cytosol)
   Genes: WP_002716633.1

130. Protoporphyrinogen oxidase (aerobic), EC 1.3.3.4
   1.5 O2 + Protoporphyrinogen IX → 3 H2O + Protoporphyrin  (cytosol)
   Genes: WP_002718210.1 or WP_040307949.1

131. Oxygen Independent coproporphyrinogen-III oxidase, EC 1.3.99.22
   2 S-Adenosyl-L-methionine + Coproporphyrinogen III → 2 CO2 + 2 5'-Deoxyadenosine + 2 L-Methionine + Protoporphyrinogen IX  (cytosol)
   Genes: WP_040308007.1

132. Glutamate-1-semialdehyde aminotransferase, EC 5.4.3.8
   L-Glutamate 1-semialdehyde ⇌ 5-Amino-4-oxopentanoate  (cytosol)

133. Porphobilinogen synthase, EC 4.2.1.24
   2 5-Amino-4-oxopentanoate → H+ + 2 H2O + Porphobilinogen  (cytosol)
   Genes: WP_002715563.1

134. Hydroxymethylbilane synthase, EC 4.3.1.8
   H2O + 4 Porphobilinogen → Hydroxymethylbilane + 4 Ammonium  (cytosol)
   Genes: WP_002716917.1 or WP_002718085.1

135. Uroporphyrinogen-III synthase, EC 4.2.1.75
   Hydroxymethylbilane → H2O + Uroporphyrinogen III  (cytosol)

136. Uroporphyrinogen methyltransferase, EC 2.1.1.107
   2 S-Adenosyl-L-methionine + Uroporphyrinogen III → 2 S-Adenosyl-L-homocysteine + Dihydrosirohydrochlorin + H+  (cytosol)
   Genes: WP_002718395.1

137. Sirohydrochlorin dehydrogenase (NAD), EC 1.3.1.76
   Dihydrosirohydrochlorin + NAD+ → H+ + NADH + Sirohydrochlorin  (cytosol)
   Genes: WP_002718395.1

138. Uroporphyrinogen decarboxylase (uroporphyrinogen III), EC 4.1.1.37
   4 H+ + Uroporphyrinogen III → 4 CO2 + Coproporphyrinogen III  (cytosol)
   Genes: WP_002716916.1

139. Glutamyl-tRNA reductase, EC 1.2.1.70
   L-Glutamyl-tRNA(Glu) + H+ + NADPH → L-Glutamate 1-semialdehyde + NADP+ + TRNA (Glu)  (cytosol)

140. Glutamyl-tRNA synthetase, EC 6.1.1.24
   ATP + L-Glutamate + TRNA (Glu) → AMP + L-Glutamyl-tRNA(Glu) + Diphosphate  (cytosol)
   Genes: WP_002715669.1 or WP_002718425.1

Subsystem: Cofactor and Prosthetic Group Biosynthesis